Osmoregulated periplasmic glucan (OPG) biosynthesis in Leptospira kemamanensis

Class: Glycan metabolism. Proteins placed by automatic annotation (unreviewed entries).

Other members. Genes: EHQ59_00215 (A0A4R9JVN9)
